Organism: Homo sapiens
Category: Metabolite Pathway / Metabolic

Summary:
16-Methylhenicosanoylcarnitine is an acylcarnitine. The general role of acylcarnitines is to transport acyl-groups, organic acids and fatty acids, from the cytoplasm into the mitochondria so that they can be broken down to produce energy. As part of this process, 16-methylhenicosanoic acid is first transported into the cell via the long-chain fatty acid transport protein 1 (FATP1). Once inside the cell it undergoes a reaction to form an acyl-CoA derivative called 16-methylhenicosanoyl-CoA. This reaction is facilitated by the long-chain fatty-acid CoA ligase 1 protein, which adds a CoA moiety to appropriate acyl groups. Many acyl-CoA groups will then further react with other zwitterionic compounds such as carnitine (to form acylcarnitines) and amino acids (to form acyl amides). The carnitine needed to form acylcarnitines inside the cell is transported into the cell by the organic cation/carnitine transporter 2. In forming an acylcarnitine derivative, 16-methylhenicosanoyl-CoA reacts with L-carnitine to form 16-methylhenicosanoylcarnitine. This reaction is catalyzed by carnitine O-palmitoyltransferase. This enzyme resides in the mitochondrial outer membrane. While this reaction takes place, the 16-methylhenicosanoylcarnitine is moved into the mitochondrial intermembrane space. Following the reaction, the newly synthesized acylcarnitine is transported into the mitochondrial matrix by a mitochondrial carnitine/acylcarnitine carrier protein found in the mitochondrial inner membrane. Once in the matrix, 16-methylhenicosanoylcarnitine can react with the carnitine O-palmitoyltransferase 2 enzyme found in the mitochondrial inner membrane to once again form 16-methylhenicosanoyl-CoA and L-carnitine. 16-Methylhenicosanoyl-CoA then enters into the mitochondrial beta-oxidation pathway to form aceytl-CoA. Acetyl-CoA can go on to enter the TCA cycle, or it can react with L-carnitine to form L-acetylcarnitine in a reaction catalyzed by Carnitine O-acetyltransferase. This reaction can occur in both directions, and L-acetylcarnitine and CoA can react to form acetyl-CoA and L-carnitine in certain circumstances. Finally, acetyl-CoA in the cytosol can be catalyzed by acetyl-CoA carboxylase 1 to form malonyl-CoA, which inhibits the action of carnitine O-palmitoyltransferase 1, thereby preventing 16-methylhenicosanoylcarnitine from forming and thereby preventing it from being transported into the mitochondria.

Proteins:
Carnitine O-palmitoyltransferase 1, liver isoform (CPT1A, P50416); Long-chain fatty acid transport protein 1 (SLC27A1, Q6PCB7); Mitochondrial carnitine/acylcarnitine carrier protein (SLC25A20, O43772); Long-chain-fatty-acid--CoA ligase 1 (ACSL1, P33121); Acetyl-CoA carboxylase 1 (ACACA, Q13085); Malonyl-CoA decarboxylase, mitochondrial (MLYCD, O95822); Carnitine O-palmitoyltransferase 2, mitochondrial (CPT2, P23786); Carnitine O-acetyltransferase (CRAT, P43155); Transporter

Genes in the diagram:
SLC22A5

Compounds and other labels in the diagram:
Acetyl-CoA; Adenosine monophosphate; Adenosine triphosphate; Biotin; Carbon dioxide; Coenzyme A; Fatty Acids; L-Acetylcarnitine; L-Carnitine; Magnesium; Malonyl-CoA; Manganese; Pyrophosphate

Reactions among these elements:
1. Malonyl-CoA => Acetyl-CoA + Carbon dioxide; catalysed by Malonyl-CoA decarboxylase, mitochondrial (MLYCD)
2. Acetyl-CoA + L-Carnitine <=> L-Acetylcarnitine + Coenzyme A; catalysed by Carnitine O-acetyltransferase (CRAT)
3. L-Acetylcarnitine + L-Carnitine => Acetyl-CoA + Coenzyme A; catalysed by Carnitine O-acetyltransferase (CRAT)
4. Acetyl-CoA => Malonyl-CoA; catalysed by Acetyl-CoA carboxylase 1 (ACACA)

References:
PMID 1607358, PMID 8584017, PMID 14702039, PMID 12189492, PMID 7892212

Pathway: Acylcarnitine 16-Methylhenicosanoylcarnitine (SMP0123731, PW125187)